KDO(2)-lipid A biosynthesis in Zobellella denitrificans

Class: Glycolipid biosynthesis. Proteins placed by automatic annotation (unreviewed entries).

Sub-pathway: KDO(2)-lipid A from CMP-3-deoxy-D-manno-octulosonate and lipid IV(A)
Step 3 of 4: Kdo2-lipid IVA acyltransferase (EC 2.3.1.241). Genes: lpxL (AN401_02035, A0A231N0S9)
  an alpha-Kdo-(2->4)-alpha-Kdo-(2->6)-lipid IVA + a fatty acyl-[ACP] = an alpha-Kdo-(2->4)-alpha-Kdo-(2->6)-(acyl)-lipid IVA + holo-[ACP] [RHEA:69396]
Step 4 of 4: acyl-Kdo2-lipid IVA acyltransferase (EC 2.3.1.243). Genes: lpxM (AN401_08620, A0A291HPB5)
  an alpha-Kdo-(2->4)-alpha-Kdo-(2->6)-(acyl)-lipid IVA + a fatty acyl-[ACP] = an alpha-Kdo-(2->4)-alpha-Kdo-(2->6)-lipid A + holo-[ACP] [RHEA:69400]

Not placed at a step:
Other members. Genes: acpP (AN401_08920, A0A231MWK4)
